Clusters of the STRING functional association network
Organism: Sphaceloma murrayae

Mixed, incl. alpha-1,3-mannosyltransferase activity, and RNA polymerase II cis-regulatory region sequence-specific DNA binding: CAC42_4734 (Plasma membrane fusion protein prm1); CAC42_7172 (Uncharacterized protein); CAC42_6258 (Uncharacterized protein); CAC42_6044 (Zn(2)-C6 fungal-type domain-containing protein); CAC42_7690 (Uncharacterized protein)
Mixed, incl. Carboxylesterase, type B, and Peptidase M28: CAC42_1405 (Uncharacterized protein); CAC42_1415 (Uncharacterized protein); CAC42_6691 (Uncharacterized protein); CAC42_6654 (Uncharacterized protein); CAC42_2027 (Isotrichodermin C-15 hydroxylase); CAC42_2163 (Carboxylic ester hydrolase); CAC42_2119 (GRIP domain-containing protein); CAC42_8159 (Beta-lactamase domain-containing protein); CAC42_2322 (Uncharacterized protein); CAC42_744 (Peptide hydrolase); CAC42_757 (Extracellular metalloproteinase); CAC42_4093 (Zn(2)-C6 fungal-type domain-containing protein); CAC42_752 (Bac_rhamnosid6H domain-containing protein); CAC42_4287 (Bac_rhamnosid6H domain-containing protein); CAC42_4346 (Uncharacterized protein); CAC42_4161 (Intron-binding protein aquarius); CAC42_4362 (Extracellular metalloproteinase); CAC42_4815 (Peptide hydrolase); CAC42_4943 (Disintegrin and metalloproteinase domain-containing protein B); CAC42_7246 (Carboxylic ester hydrolase); CAC42_6925 (Carboxylic ester hydrolase); CAC42_8044 (Inosine-5'-monophosphate dehydrogenase); CAC42_8033 (Carboxylic ester hydrolase); CAC42_3058 (COesterase domain-containing protein); CAC42_44 (Carboxylic ester hydrolase); CAC42_3892 (Major centromere autoantigen B); CAC42_3631 (COesterase domain-containing protein); CAC42_7556 (Carboxylic ester hydrolase); CAC42_3565 (Carboxylic ester hydrolase); CAC42_7646 (Protein CASP); CAC42_5240 (Peptide hydrolase); CAC42_6094 (Carboxylic ester hydrolase); CAC42_1844 (Peptidase_S9 domain-containing protein); CAC42_2419 (Uncharacterized protein); CAC42_1819 (Secreted lipase); CAC42_2478 (Carboxylic ester hydrolase); CAC42_7320 (Activator of stress proteins 1); CAC42_7395 (Uncharacterized protein); CAC42_7429 (Uncharacterized protein); CAC42_1464 (Carboxylic ester hydrolase); CAC42_1487 (Carboxylic ester hydrolase); CAC42_5579 (Sec39 domain-containing protein); CAC42_5563 (Carboxylic ester hydrolase); CAC42_5762 (Peptide hydrolase); CAC42_5765 (Secreted lipase); CAC42_2704 (Carboxylic ester hydrolase); CAC42_2865 (Uncharacterized protein); CAC42_3333 (Glycine dehydrogenase); CAC42_3421 (Zn(2)-C6 fungal-type domain-containing protein); CAC42_3553 (Peptide hydrolase); CAC42_1008 (HAD_SAK_1 domain-containing protein); CAC42_1115 (Hydrolase_4 domain-containing protein); CAC42_1160 (Secreted lipase); CAC42_942 (Uncharacterized protein); CAC42_540 (Carboxylic ester hydrolase)
Mixed, incl. Carboxylesterase, type B, and Peptidase M28: CAC42_1415 (Uncharacterized protein); CAC42_6691 (Uncharacterized protein); CAC42_6654 (Uncharacterized protein); CAC42_2027 (Isotrichodermin C-15 hydroxylase); CAC42_2163 (Carboxylic ester hydrolase); CAC42_2119 (GRIP domain-containing protein); CAC42_2322 (Uncharacterized protein); CAC42_744 (Peptide hydrolase); CAC42_757 (Extracellular metalloproteinase); CAC42_752 (Bac_rhamnosid6H domain-containing protein); CAC42_4287 (Bac_rhamnosid6H domain-containing protein); CAC42_4161 (Intron-binding protein aquarius); CAC42_4362 (Extracellular metalloproteinase); CAC42_4815 (Peptide hydrolase); CAC42_4943 (Disintegrin and metalloproteinase domain-containing protein B); CAC42_7246 (Carboxylic ester hydrolase); CAC42_6925 (Carboxylic ester hydrolase); CAC42_8044 (Inosine-5'-monophosphate dehydrogenase); CAC42_8033 (Carboxylic ester hydrolase); CAC42_3058 (COesterase domain-containing protein); CAC42_44 (Carboxylic ester hydrolase); CAC42_3892 (Major centromere autoantigen B); CAC42_3631 (COesterase domain-containing protein); CAC42_7556 (Carboxylic ester hydrolase); CAC42_3565 (Carboxylic ester hydrolase); CAC42_7646 (Protein CASP); CAC42_5240 (Peptide hydrolase); CAC42_6094 (Carboxylic ester hydrolase); CAC42_1844 (Peptidase_S9 domain-containing protein); CAC42_1819 (Secreted lipase); CAC42_2478 (Carboxylic ester hydrolase); CAC42_7320 (Activator of stress proteins 1); CAC42_7395 (Uncharacterized protein); CAC42_7429 (Uncharacterized protein); CAC42_1464 (Carboxylic ester hydrolase); CAC42_1487 (Carboxylic ester hydrolase); CAC42_5563 (Carboxylic ester hydrolase); CAC42_5762 (Peptide hydrolase); CAC42_5765 (Secreted lipase); CAC42_2704 (Carboxylic ester hydrolase); CAC42_2865 (Uncharacterized protein); CAC42_3333 (Glycine dehydrogenase); CAC42_3421 (Zn(2)-C6 fungal-type domain-containing protein); CAC42_3553 (Peptide hydrolase); CAC42_1008 (HAD_SAK_1 domain-containing protein); CAC42_1115 (Hydrolase_4 domain-containing protein); CAC42_1160 (Secreted lipase); CAC42_942 (Uncharacterized protein); CAC42_540 (Carboxylic ester hydrolase)
Mixed, incl. Carboxylesterase, type B, and Peptidase M28: CAC42_1415 (Uncharacterized protein); CAC42_6691 (Uncharacterized protein); CAC42_6654 (Uncharacterized protein); CAC42_2027 (Isotrichodermin C-15 hydroxylase); CAC42_2163 (Carboxylic ester hydrolase); CAC42_2119 (GRIP domain-containing protein); CAC42_2322 (Uncharacterized protein); CAC42_744 (Peptide hydrolase); CAC42_752 (Bac_rhamnosid6H domain-containing protein); CAC42_4287 (Bac_rhamnosid6H domain-containing protein); CAC42_4161 (Intron-binding protein aquarius); CAC42_4815 (Peptide hydrolase); CAC42_4943 (Disintegrin and metalloproteinase domain-containing protein B); CAC42_7246 (Carboxylic ester hydrolase); CAC42_6925 (Carboxylic ester hydrolase); CAC42_8044 (Inosine-5'-monophosphate dehydrogenase); CAC42_8033 (Carboxylic ester hydrolase); CAC42_3058 (COesterase domain-containing protein); CAC42_44 (Carboxylic ester hydrolase); CAC42_3892 (Major centromere autoantigen B); CAC42_3631 (COesterase domain-containing protein); CAC42_7556 (Carboxylic ester hydrolase); CAC42_3565 (Carboxylic ester hydrolase); CAC42_7646 (Protein CASP); CAC42_6094 (Carboxylic ester hydrolase); CAC42_1819 (Secreted lipase); CAC42_2478 (Carboxylic ester hydrolase); CAC42_7320 (Activator of stress proteins 1); CAC42_7395 (Uncharacterized protein); CAC42_7429 (Uncharacterized protein); CAC42_1464 (Carboxylic ester hydrolase); CAC42_1487 (Carboxylic ester hydrolase); CAC42_5563 (Carboxylic ester hydrolase); CAC42_5762 (Peptide hydrolase); CAC42_5765 (Secreted lipase); CAC42_2704 (Carboxylic ester hydrolase); CAC42_2865 (Uncharacterized protein); CAC42_3333 (Glycine dehydrogenase); CAC42_3421 (Zn(2)-C6 fungal-type domain-containing protein); CAC42_3553 (Peptide hydrolase); CAC42_1115 (Hydrolase_4 domain-containing protein); CAC42_1160 (Secreted lipase); CAC42_942 (Uncharacterized protein); CAC42_540 (Carboxylic ester hydrolase)
Carboxylesterase, type B, and Peptidase M28: CAC42_1415 (Uncharacterized protein); CAC42_6654 (Uncharacterized protein); CAC42_2027 (Isotrichodermin C-15 hydroxylase); CAC42_2163 (Carboxylic ester hydrolase); CAC42_2119 (GRIP domain-containing protein); CAC42_2322 (Uncharacterized protein); CAC42_744 (Peptide hydrolase); CAC42_752 (Bac_rhamnosid6H domain-containing protein); CAC42_4287 (Bac_rhamnosid6H domain-containing protein); CAC42_4815 (Peptide hydrolase); CAC42_4943 (Disintegrin and metalloproteinase domain-containing protein B); CAC42_7246 (Carboxylic ester hydrolase); CAC42_6925 (Carboxylic ester hydrolase); CAC42_8033 (Carboxylic ester hydrolase); CAC42_3058 (COesterase domain-containing protein); CAC42_44 (Carboxylic ester hydrolase); CAC42_3631 (COesterase domain-containing protein); CAC42_7556 (Carboxylic ester hydrolase); CAC42_3565 (Carboxylic ester hydrolase); CAC42_7646 (Protein CASP); CAC42_6094 (Carboxylic ester hydrolase); CAC42_1819 (Secreted lipase); CAC42_2478 (Carboxylic ester hydrolase); CAC42_7320 (Activator of stress proteins 1); CAC42_7395 (Uncharacterized protein); CAC42_1464 (Carboxylic ester hydrolase); CAC42_1487 (Carboxylic ester hydrolase); CAC42_5563 (Carboxylic ester hydrolase); CAC42_5762 (Peptide hydrolase); CAC42_5765 (Secreted lipase); CAC42_2704 (Carboxylic ester hydrolase); CAC42_2865 (Uncharacterized protein); CAC42_3333 (Glycine dehydrogenase); CAC42_3421 (Zn(2)-C6 fungal-type domain-containing protein); CAC42_3553 (Peptide hydrolase); CAC42_1115 (Hydrolase_4 domain-containing protein); CAC42_1160 (Secreted lipase); CAC42_540 (Carboxylic ester hydrolase)
Carboxylesterase, type B, and Peptidase M28: CAC42_1415 (Uncharacterized protein); CAC42_6654 (Uncharacterized protein); CAC42_2163 (Carboxylic ester hydrolase); CAC42_2119 (GRIP domain-containing protein); CAC42_2322 (Uncharacterized protein); CAC42_744 (Peptide hydrolase); CAC42_4943 (Disintegrin and metalloproteinase domain-containing protein B); CAC42_7246 (Carboxylic ester hydrolase); CAC42_6925 (Carboxylic ester hydrolase); CAC42_8033 (Carboxylic ester hydrolase); CAC42_3058 (COesterase domain-containing protein); CAC42_44 (Carboxylic ester hydrolase); CAC42_3631 (COesterase domain-containing protein); CAC42_7556 (Carboxylic ester hydrolase); CAC42_3565 (Carboxylic ester hydrolase); CAC42_7646 (Protein CASP); CAC42_6094 (Carboxylic ester hydrolase); CAC42_1819 (Secreted lipase); CAC42_2478 (Carboxylic ester hydrolase); CAC42_1464 (Carboxylic ester hydrolase); CAC42_1487 (Carboxylic ester hydrolase); CAC42_5563 (Carboxylic ester hydrolase); CAC42_5765 (Secreted lipase); CAC42_2704 (Carboxylic ester hydrolase); CAC42_3333 (Glycine dehydrogenase); CAC42_1160 (Secreted lipase); CAC42_540 (Carboxylic ester hydrolase)
Carboxylesterase, type B: CAC42_1415 (Uncharacterized protein); CAC42_744 (Peptide hydrolase); CAC42_7246 (Carboxylic ester hydrolase); CAC42_6925 (Carboxylic ester hydrolase); CAC42_3058 (COesterase domain-containing protein); CAC42_44 (Carboxylic ester hydrolase); CAC42_3631 (COesterase domain-containing protein); CAC42_7556 (Carboxylic ester hydrolase); CAC42_3565 (Carboxylic ester hydrolase); CAC42_1819 (Secreted lipase); CAC42_2478 (Carboxylic ester hydrolase); CAC42_1464 (Carboxylic ester hydrolase); CAC42_1487 (Carboxylic ester hydrolase); CAC42_5563 (Carboxylic ester hydrolase); CAC42_2704 (Carboxylic ester hydrolase); CAC42_3333 (Glycine dehydrogenase); CAC42_1160 (Secreted lipase); CAC42_540 (Carboxylic ester hydrolase)
Carboxylesterase, type B: CAC42_1415 (Uncharacterized protein); CAC42_7246 (Carboxylic ester hydrolase); CAC42_6925 (Carboxylic ester hydrolase); CAC42_3058 (COesterase domain-containing protein); CAC42_44 (Carboxylic ester hydrolase); CAC42_3631 (COesterase domain-containing protein); CAC42_7556 (Carboxylic ester hydrolase); CAC42_1464 (Carboxylic ester hydrolase); CAC42_1487 (Carboxylic ester hydrolase); CAC42_2704 (Carboxylic ester hydrolase); CAC42_3333 (Glycine dehydrogenase); CAC42_1160 (Secreted lipase)
Carboxylesterase type B, conserved site, and Glycerophosphodiester phosphodiesterase domain: CAC42_7246 (Carboxylic ester hydrolase); CAC42_6925 (Carboxylic ester hydrolase); CAC42_3058 (COesterase domain-containing protein); CAC42_44 (Carboxylic ester hydrolase); CAC42_7556 (Carboxylic ester hydrolase); CAC42_3333 (Glycine dehydrogenase)
Carboxylesterase, type B: CAC42_744 (Peptide hydrolase); CAC42_3565 (Carboxylic ester hydrolase); CAC42_1819 (Secreted lipase); CAC42_5563 (Carboxylic ester hydrolase); CAC42_540 (Carboxylic ester hydrolase)
Mixed, incl. GRIP domain, and GDP metabolic process: CAC42_6654 (Uncharacterized protein); CAC42_2119 (GRIP domain-containing protein); CAC42_2322 (Uncharacterized protein); CAC42_4943 (Disintegrin and metalloproteinase domain-containing protein B); CAC42_7646 (Protein CASP)
Mixed, incl. Peptidase family M28, and Peptidase S33: CAC42_2027 (Isotrichodermin C-15 hydroxylase); CAC42_4287 (Bac_rhamnosid6H domain-containing protein); CAC42_4815 (Peptide hydrolase); CAC42_7320 (Activator of stress proteins 1); CAC42_7395 (Uncharacterized protein); CAC42_5762 (Peptide hydrolase); CAC42_3421 (Zn(2)-C6 fungal-type domain-containing protein); CAC42_3553 (Peptide hydrolase); CAC42_1115 (Hydrolase_4 domain-containing protein)
FTP domain, and Histone glutamine methylation: CAC42_757 (Extracellular metalloproteinase); CAC42_4362 (Extracellular metalloproteinase); CAC42_5240 (Peptide hydrolase); CAC42_1844 (Peptidase_S9 domain-containing protein); CAC42_1008 (HAD_SAK_1 domain-containing protein)
Mixed, incl. Asparaginase, and Xylan degradation: CAC42_1762 (Uncharacterized protein); CAC42_742 (Protein N-terminal amidase); CAC42_4719 (Arginyl-tRNA--protein transferase 1); aguA (Alpha-glucuronidase); CAC42_5221 (Uncharacterized protein); CAC42_5583 (Peptide hydrolase)
Mixed, incl. Amino acid salvage, and RHOD GTPase cycle: MRI1 (Methylthioribose-1-phosphate isomerase); CAC42_3783 (Ribonuclease); CAC42_1679 (Nudix hydrolase domain-containing protein); CAC42_3705 (Peroxidase); CAC42_2320 (Uncharacterized protein); CAC42_2321 (Aldolase_II domain-containing protein); CAC42_875 (Repressed by EFG1 protein 1); CAC42_4589 (Pdp3-interacting factor 1); CAC42_6922 (Origin recognition complex subunit 3); CAC42_7131 (Uncharacterized protein); CAC42_3856 (Protein NipSnap 1); CAC42_5195 (Pyr_redox_2 domain-containing protein); CAC42_5200 (Uncharacterized protein); CAC42_5398 (Pdp3-interacting factor 1); CAC42_7693 (Uncharacterized protein); CAC42_7952 (Enolase-phosphatase E1); CAC42_318 (Transcriptional activator protein UGA3); ADI1 (1,2-dihydroxy-3-keto-5-methylthiopentene dioxygenase); CAC42_2729 (Uncharacterized protein); MDE1 (Methylthioribulose-1-phosphate dehydratase); CAC42_3331 (Membrane protein TMS1); CAC42_1615 (Aldolase_II domain-containing protein)
Amino acid salvage, and ribitol-5-phosphatase activity: MRI1 (Methylthioribose-1-phosphate isomerase); CAC42_2320 (Uncharacterized protein); CAC42_4589 (Pdp3-interacting factor 1); CAC42_6922 (Origin recognition complex subunit 3); CAC42_5398 (Pdp3-interacting factor 1); CAC42_7952 (Enolase-phosphatase E1); CAC42_318 (Transcriptional activator protein UGA3); ADI1 (1,2-dihydroxy-3-keto-5-methylthiopentene dioxygenase); MDE1 (Methylthioribulose-1-phosphate dehydratase); CAC42_1615 (Aldolase_II domain-containing protein)
Amino acid salvage: MRI1 (Methylthioribose-1-phosphate isomerase); CAC42_4589 (Pdp3-interacting factor 1); CAC42_7952 (Enolase-phosphatase E1); ADI1 (1,2-dihydroxy-3-keto-5-methylthiopentene dioxygenase); MDE1 (Methylthioribulose-1-phosphate dehydratase)
Borate transport, and Serine biosynthesis: CAC42_7131 (Uncharacterized protein); CAC42_3856 (Protein NipSnap 1); CAC42_5195 (Pyr_redox_2 domain-containing protein); CAC42_7693 (Uncharacterized protein); CAC42_3331 (Membrane protein TMS1)
Thiamine metabolism, and Aldehyde biosynthetic process: CAC42_3277 (GTP-binding nuclear protein spi1); CAC42_6561 (Acid phosphatase PHO1); CAC42_3286 (Uncharacterized protein); CAC42_6757 (Acid phosphatase); CAC42_6828 (Thiamine thiazole synthase); CAC42_6763 (Uncharacterized protein); CAC42_2016 (SGNH_hydro domain-containing protein); CAC42_1982 (RWD domain-containing protein); CAC42_8265 (TMP-TENI domain-containing protein); CAC42_854 (SOR_SNZ domain-containing protein); CAC42_8011 (NMT1 domain-containing protein); CAC42_220 (UPF0047 protein); CAC42_136 (Acid phosphatase PHO1); CAC42_4798 (Uncharacterized protein); CAC42_4713 (Thiamine pyrophosphokinase); CAC42_7004 (Uncharacterized protein); CAC42_7147 (GDSL esterase/lipase); CAC42_3076 (UPF0655 protein); CAC42_4011 (Imidazole glycerol phosphate synthase hisHF); CAC42_5311 (Pyridox_oxase_2 domain-containing protein); CAC42_5372 (Uncharacterized protein); CAC42_1887 (LMWPc domain-containing protein); CAC42_5774 (NAD(P)H-hydrate epimerase); CAC42_5871 (Pyridoxal kinase)
Thiamine metabolism: CAC42_6561 (Acid phosphatase PHO1); CAC42_3286 (Uncharacterized protein); CAC42_6757 (Acid phosphatase); CAC42_6828 (Thiamine thiazole synthase); CAC42_6763 (Uncharacterized protein); CAC42_1982 (RWD domain-containing protein); CAC42_8265 (TMP-TENI domain-containing protein); CAC42_8011 (NMT1 domain-containing protein); CAC42_136 (Acid phosphatase PHO1); CAC42_4798 (Uncharacterized protein); CAC42_4713 (Thiamine pyrophosphokinase); CAC42_7004 (Uncharacterized protein); CAC42_3076 (UPF0655 protein); CAC42_1887 (LMWPc domain-containing protein)
Thiamine-containing compound metabolic process, and Histidine acid phosphatase, eukaryotic: CAC42_6561 (Acid phosphatase PHO1); CAC42_3286 (Uncharacterized protein); CAC42_8265 (TMP-TENI domain-containing protein); CAC42_136 (Acid phosphatase PHO1); CAC42_4713 (Thiamine pyrophosphokinase); CAC42_3076 (UPF0655 protein); CAC42_1887 (LMWPc domain-containing protein)
Aldehyde biosynthetic process: CAC42_854 (SOR_SNZ domain-containing protein); CAC42_4011 (Imidazole glycerol phosphate synthase hisHF); CAC42_5311 (Pyridox_oxase_2 domain-containing protein); CAC42_5372 (Uncharacterized protein); CAC42_5774 (NAD(P)H-hydrate epimerase); CAC42_5871 (Pyridoxal kinase)
Mixed, incl. N-terminal protein acetyltransferase complex, and Histone-like transcription factor (CBF/NF-Y) and archaeal histone: CAC42_6779 (Sm domain-containing protein); CAC42_6870 (N-acetyltransferase domain-containing protein); CAC42_3774 (Long chain acyl-CoA synthetase 6, peroxisomal); CAC42_6896 (DNA-binding protein reb1); CAC42_1750 (Zn(2)-C6 fungal-type domain-containing protein); CAC42_2004 (N-acetyltransferase domain-containing protein); CAC42_615 (Protein sak1); CAC42_4267 (Negative cofactor 2 complex subunit beta); CAC42_4449 (CBFD_NFYB_HMF domain-containing protein); CAC42_4516 (CBFD_NFYB_HMF domain-containing protein); CAC42_6388 (Uncharacterized protein); CAC42_6350 (Ribosome assembly protein 1); CAC42_6977 (N-acetyltransferase domain-containing protein); CAC42_4016 (CBFD_NFYB_HMF domain-containing protein); CAC42_3617 (N-acetyltransferase domain-containing protein); CAC42_5125 (Uncharacterized protein); CAC42_5153 (PH domain-containing protein); CAC42_5166 (CBFD_NFYB_HMF domain-containing protein); CAC42_7404 (N-terminal acetyltransferase A complex catalytic subunit ard1); CAC42_7806 (TPR_REGION domain-containing protein); CAC42_5589 (Uncharacterized protein); CAC42_5982 (DNA polymerase epsilon subunit D); CAC42_1255 (N-acetyltransferase domain-containing protein); CAC42_379 (N-acetyltransferase domain-containing protein)
Mixed, incl. Histone-like transcription factor (CBF/NF-Y) and archaeal histone, and TBP-class protein binding: CAC42_6896 (DNA-binding protein reb1); CAC42_1750 (Zn(2)-C6 fungal-type domain-containing protein); CAC42_615 (Protein sak1); CAC42_4267 (Negative cofactor 2 complex subunit beta); CAC42_4449 (CBFD_NFYB_HMF domain-containing protein); CAC42_4516 (CBFD_NFYB_HMF domain-containing protein); CAC42_6388 (Uncharacterized protein); CAC42_4016 (CBFD_NFYB_HMF domain-containing protein); CAC42_5125 (Uncharacterized protein); CAC42_5153 (PH domain-containing protein); CAC42_5166 (CBFD_NFYB_HMF domain-containing protein); CAC42_5589 (Uncharacterized protein)
Mixed, incl. Tuberculosis, and DNA-binding RFX-type winged-helix domain: CAC42_6896 (DNA-binding protein reb1); CAC42_615 (Protein sak1); CAC42_4449 (CBFD_NFYB_HMF domain-containing protein); CAC42_4016 (CBFD_NFYB_HMF domain-containing protein); CAC42_5125 (Uncharacterized protein); CAC42_5153 (PH domain-containing protein); CAC42_5166 (CBFD_NFYB_HMF domain-containing protein)
Negative cofactor 2 complex, and Nucleolar large rRNA transcription by RNA polymerase I: CAC42_1750 (Zn(2)-C6 fungal-type domain-containing protein); CAC42_4267 (Negative cofactor 2 complex subunit beta); CAC42_4516 (CBFD_NFYB_HMF domain-containing protein); CAC42_6388 (Uncharacterized protein); CAC42_5589 (Uncharacterized protein)
N-terminal protein acetyltransferase complex, and peptide-serine-N-acetyltransferase activity: CAC42_6779 (Sm domain-containing protein); CAC42_6870 (N-acetyltransferase domain-containing protein); CAC42_3774 (Long chain acyl-CoA synthetase 6, peroxisomal); CAC42_2004 (N-acetyltransferase domain-containing protein); CAC42_6350 (Ribosome assembly protein 1); CAC42_6977 (N-acetyltransferase domain-containing protein); CAC42_3617 (N-acetyltransferase domain-containing protein); CAC42_7404 (N-terminal acetyltransferase A complex catalytic subunit ard1); CAC42_7806 (TPR_REGION domain-containing protein); CAC42_5982 (DNA polymerase epsilon subunit D); CAC42_1255 (N-acetyltransferase domain-containing protein); CAC42_379 (N-acetyltransferase domain-containing protein)
N-terminal protein acetyltransferase complex, and peptide-serine-N-acetyltransferase activity: CAC42_2004 (N-acetyltransferase domain-containing protein); CAC42_6350 (Ribosome assembly protein 1); CAC42_7404 (N-terminal acetyltransferase A complex catalytic subunit ard1); CAC42_7806 (TPR_REGION domain-containing protein); CAC42_5982 (DNA polymerase epsilon subunit D); CAC42_1255 (N-acetyltransferase domain-containing protein); CAC42_379 (N-acetyltransferase domain-containing protein)
Proteasome complex, and Ubiquitin carboxyl-terminal hydrolase, family 1: CAC42_6560 (ANK_REP_REGION domain-containing protein); CAC42_1380 (Proteasome subunit alpha type); CAC42_2034 (Ubiquitin carboxyl-terminal hydrolase); CAC42_2157 (Proteasome subunit alpha type); CAC42_2347 (PCI domain-containing protein); CAC42_8213 (Glucose-repressible alcohol dehydrogenase transcriptional effector); CAC42_754 (26S protease regulatory subunit 4); CAC42_4130 (Proteasome subunit alpha type); CAC42_4209 (26S protease regulatory subunit 8); CAC42_4460 (Ubiquitin carboxyl-terminal hydrolase); CAC42_4586 (Uncharacterized protein); CAC42_274 (Proteasome subunit alpha type); CAC42_7130 (Meiosis protein mei2); CAC42_8071 (PCI domain-containing protein); CAC42_7036 (PDZ domain-containing protein); CAC42_8112 (Uncharacterized protein); CAC42_3166 (AAA domain-containing protein); CAC42_3186 (Proteasome subunit beta type-6); CAC42_3114 (Proteasome subunit beta); CAC42_3196 (3'-5' exonuclease domain-containing protein); CAC42_8 (Proteasome subunit alpha type); CAC42_25 (Proteasome subunit beta); CAC42_3911 (Pr_beta_C domain-containing protein); CAC42_3596 (26S protease regulatory subunit 7); CAC42_5188 (Uncharacterized protein); CAC42_5139 (VWFA domain-containing protein); CAC42_5321 (26S proteasome regulatory subunit RPN1); CAC42_6071 (Proteasome subunit beta); CAC42_6109 (Proteasomal ubiquitin receptor ADRM1); CAC42_1810 (Proteasome subunit alpha type); CAC42_2603 (26S protease regulatory subunit 6A); CAC42_7460 (26S proteasome regulatory subunit rpn5); CAC42_7842 (ANK_REP_REGION domain-containing protein); CAC42_5784 (Activator of stress proteins 1); CAC42_5966 (Uncharacterized protein); CAC42_5940 (26S protease regulatory subunit 10B); CAC42_296 (CSN8_PSD8_EIF3K domain-containing protein); CAC42_2950 (Proteasome subunit beta); CAC42_2786 (26S proteasome regulatory subunit rpn11); CAC42_3388 (Ubiquitin carboxyl-terminal hydrolase); CAC42_1041 (Ubiquitin carboxyl-terminal hydrolase isozyme L5); CAC42_1093 (PCI domain-containing protein); CAC42_1146 (26S protease regulatory subunit 6B); CAC42_1223 (AAA domain-containing protein); CAC42_1268 (Proteasome subunit alpha type); CAC42_1275 (MPN domain-containing protein); CAC42_1506 (ANK_REP_REGION domain-containing protein); CAC42_1566 (PCI domain-containing protein); CAC42_570 (Ubiquitin carboxyl-terminal hydrolase); CAC42_501 (26S proteasome regulatory subunit RPN2)
NatC complex, and Aspartate and asparagine metabolism: CAC42_6779 (Sm domain-containing protein); CAC42_6870 (N-acetyltransferase domain-containing protein); CAC42_3774 (Long chain acyl-CoA synthetase 6, peroxisomal); CAC42_6977 (N-acetyltransferase domain-containing protein); CAC42_3617 (N-acetyltransferase domain-containing protein)
Mixed, incl. Gti1/Pac2 family, and Zinc finger C2H2 superfamily: CAC42_4876 (Cell wall integrity protein scw1); CAC42_3021 (Translocation protein sec63); CAC42_5178 (Uncharacterized protein); CAC42_5243 (C2H2-type domain-containing protein); CAC42_2436 (Uncharacterized protein); CAC42_7447 (Uncharacterized protein)
Mixed, incl. Peptide pheromone maturation, and Cysteine-type endopeptidase activity: CAC42_1316 (Uncharacterized protein); CAC42_6899 (3'-5' exonuclease domain-containing protein); CAC42_142 (Vacuolar protein sorting-associated protein 13); CAC42_4789 (Uncharacterized protein); CAC42_4906 (Uncharacterized protein); CAC42_4787 (Uncharacterized protein); CAC42_7104 (Protein-S-isoprenylcysteine O-methyltransferase); CAC42_3055 (PARP-type zinc finger-containing protein); CAC42_3138 (CAAX prenyl protease); CAC42_3178 (Uncharacterized protein); CAC42_5065 (USP domain-containing protein); CAC42_5130 (Uncharacterized protein); CAC42_2953 (Endo/exonuclease/phosphatase domain-containing protein); CAC42_3427 (Uncharacterized protein); CAC42_1274 (SWIM-type domain-containing protein); CAC42_986 (Nucleoporin nup61); CAC42_485 (Farnesylcysteine lyase); CAC42_572 (F-box protein)
